Pathway: Efferocytosis - Rhodobacter capsulatus
KEGG pathway rcp04148
Organism: Rhodobacter capsulatus (Prokaryotes > Bacteria > Alphaproteobacteria > Rhodobacter)
Projected from a reference pathway through KEGG orthologs, so not all of it need apply to this organism.
Class: Cellular Processes > Transport and catabolism

Genes
- arcA (RCAP_rcc02114): arginase [K01476; EC 3.5.3.1]
- ldc (RCAP_rcc00493): lysine/ornithine decarboxylase [K01581; EC 4.1.1.17]
- petA (RCAP_rcc02768): ubiquinol--cytochrome-c reductase, iron-sulfur subunit [K00411; EC 7.1.1.8]
